One subsystem of EMBL GEMs Salegentibacter flavus DSM 17794, a genome-scale metabolic model of Salegentibacter flavus DSM 17794: 7 reactions and 5 genes.
The model file names no subsystems; reactions are grouped by the subsystem or pathway that their identifiers have in BiGG, VMH, KEGG or MetaCyc, so a group may be only a fragment of its pathway.

reaction | equation | compartment | EC | gene rule | PMID
Acyl Carrier Protein Synthase | CoA + H2O => 2 H+ + Pantetheine 4'-phosphate + Adenosine 3',5'-bisphosphate | cytosol | 3.6.1.- | WP_093410839.1 | -
Oxygen Independent coproporphyrinogen-III oxidase | 2 S-Adenosyl-L-methionine + Coproporphyrinogen III + 2 NADPH + 2 Ferredoxin (oxidized form 4:2) => 2 CO2 + 2 5'-Deoxyadenosine + 2 H+ + 2 L-Methionine + 2 NADP+ + Protoporphyrinogen IX + 2 Ferredoxin (reduced form 4:2) | cytosol | - | WP_093405224.1 | -
Protoporphyrinogen oxidase (anaerobic, menaquinone) | 3 Menaquinone 8 + Protoporphyrinogen IX => 3 Menaquinol 8 + Protoporphyrin | cytosol | - | WP_093409434.1 | -
Hydroxymethylpyrimidine kinase (CTP) | 4-Amino-5-hydroxymethyl-2-methylpyrimidine + CTP => 4-Amino-2-methyl-5-phosphomethylpyrimidine + CDP + H+ | cytosol | - | WP_093411510.1 | -
Hydroxymethylpyrimidine kinase (UTP) | 4-Amino-5-hydroxymethyl-2-methylpyrimidine + UTP => 4-Amino-2-methyl-5-phosphomethylpyrimidine + H+ + UDP | cytosol | - | WP_093411510.1 | -
Hydroxymethylpyrimidine kinase (GTP) | 4-Amino-5-hydroxymethyl-2-methylpyrimidine + GTP => 4-Amino-2-methyl-5-phosphomethylpyrimidine + GDP + H+ | cytosol | - | WP_093411510.1 | -
Phosphopantothenate-cysteine ligase | D-4'-Phosphopantothenate + CTP + L-Cysteine => N-((R)-4-Phosphopantothenoyl)-L-cysteine + CDP + H+ + Phosphate | cytosol | 6.3.2.5 | WP_093405420.1 | -

Genes: WP_093410839.1, WP_093405224.1, WP_093411510.1, WP_093405420.1, WP_093409434.1

Subsystem: Vitamins and Cofactor Biosynthesis